XMP biosynthesis via salvage pathway in Acetitomaculum ruminis DSM 5522

Class: Purine metabolism. Proteins placed by automatic annotation (unreviewed entries).

Sub-pathway: XMP from xanthine
Step 1 of 1: xanthine phosphoribosyltransferase (EC 2.4.2.22). Genes: xpt (SAMN05216249_101208, A0A1I0V7Q2)
  XMP + diphosphate = xanthine + 5-phospho-alpha-D-ribose 1-diphosphate [RHEA:10800]
